Organism: Periweissella fabalis. Proteins placed by automatic annotation (unreviewed entries).

Sub-pathway: 2-amino-4-hydroxy-6-hydroxymethyl-7,8-dihydropteridine diphosphate from 7,8-dihydroneopterin triphosphate
Step 3 of 4: dihydroneopterin aldolase (EC 4.1.2.25). Genes: folB (HF964_03335, A0A7X6N211)
  7,8-dihydroneopterin = 6-hydroxymethyl-7,8-dihydropterin + glycolaldehyde [RHEA:10540]
Step 4 of 4: 2-amino-4-hydroxy-6-hydroxymethyldihydropteridine diphosphokinase (EC 2.7.6.3). Genes: folK (HF964_03340, A0A7X6N4Q5)
  6-hydroxymethyl-7,8-dihydropterin + ATP = (7,8-dihydropterin-6-yl)methyl diphosphate + AMP + H(+) [RHEA:11412]

Sub-pathway: 7,8-dihydrofolate from 2-amino-4-hydroxy-6-hydroxymethyl-7,8-dihydropteridine diphosphate and 4-aminobenzoate
Step 1 of 2: dihydropteroate synthase (EC 2.5.1.15). Genes: folP (HF964_03355, A0A7X6N125)
  (7,8-dihydropterin-6-yl)methyl diphosphate + 4-aminobenzoate = 7,8-dihydropteroate + diphosphate [RHEA:19949]

Sub-pathway: 5,6,7,8-tetrahydrofolate from 7,8-dihydrofolate
Step 1 of 1: dihydrofolate reductase (EC 1.5.1.3). Genes: HF964_00200 (A0A7X6S262)
  (6S)-5,6,7,8-tetrahydrofolate + NADP(+) = 7,8-dihydrofolate + NADPH + H(+) [RHEA:15009]

Pathway: tetrahydrofolate biosynthesis (cofactor biosynthesis) in Periweissella fabalis.
